# Glyoxylate and dicarboxylate metabolism - Dyella terrae
KEGG pathway dta00630
Organism: Dyella terrae (Prokaryotes > Bacteria > other Gammaproteobacteria > Dyella)
Genes are placed on KEGG's reference pathway by orthology. The organism may not use every step.
Class: Metabolism > Carbohydrate metabolism

Glyoxylate cycle (module M00012, complete in this genome)
1) Acetyl-CoA + Oxaloacetate <=> Citrate. Citrate + CoA <=> Acetyl-CoA + H2O + Oxaloacetate (R00351, EC 2.3.3.1). Catalysed by citrate synthase: DYST_01336, DYST_03785.
2) Citrate <=> cis-Aconitate. Citrate <=> cis-Aconitate + H2O (R01325, EC 4.2.1.3). Catalysed by aconitate hydratase: DYST_00261; aconitate hydratase 2 / 2-methylisocitrate dehydratase: DYST_00264.
3) cis-Aconitate <=> Isocitrate. Isocitrate <=> cis-Aconitate + H2O (R01900, EC 4.2.1.3). Catalysed by aconitate hydratase: DYST_00261; aconitate hydratase 2 / 2-methylisocitrate dehydratase: DYST_00264.
4) Isocitrate => Glyoxylate. Isocitrate <=> Succinate + Glyoxylate (R00479, EC 4.1.3.1). Catalysed by isocitrate/methylisocitrate lyase: DYST_03281.
5) Acetyl-CoA + Glyoxylate <=> (S)-Malate. (S)-Malate + CoA <=> Acetyl-CoA + H2O + Glyoxylate (R00472, EC 2.3.3.9). Catalysed by malate synthase: DYST_03282.
6) (S)-Malate <=> Oxaloacetate. (S)-Malate + NAD+ <=> Oxaloacetate + NADH + H+ (R00342, EC 1.1.1.37). Catalysed by malate dehydrogenase: DYST_01340.

Further reactions
  Acetyl-CoA => Acetoacetyl-CoA. 2 Acetyl-CoA <=> CoA + Acetoacetyl-CoA (R00238, EC 2.3.1.9). Catalysed by acetyl-CoA C-acetyltransferase: DYST_01616, DYST_02999, DYST_00464, DYST_01089.
  Acetoacetyl-CoA => (R)-3-Hydroxybutanoyl-CoA. (R)-3-Hydroxybutanoyl-CoA + NADP+ <=> Acetoacetyl-CoA + NADPH + H+ (R01977, EC 1.1.1.36). Catalysed by acetoacetyl-CoA reductase: DYST_04572, DYST_04846.
  2-Phosphoglycolate => Glycolate. 2-Phosphoglycolate + H2O <=> Glycolate + Orthophosphate (R01334, EC 3.1.3.18). Catalysed by phosphoglycolate phosphatase: DYST_02152.
  Glycolate + Oxygen <=> Glyoxylate + Hydrogen peroxide (R00475, EC 1.1.3.15). Catalysed by glycolate dehydrogenase iron-sulfur subunit: DYST_03684.
  Hydrogen peroxide => Oxygen. 2 Hydrogen peroxide <=> Oxygen + 2 H2O (R00009, EC 1.11.1.6). Catalysed by catalase: DYST_01140.
  Glycine => L-Serine. 5,10-Methylenetetrahydrofolate + Glycine + H2O <=> Tetrahydrofolate + L-Serine (R00945, EC 2.1.2.1). Catalysed by glycine hydroxymethyltransferase: DYST_04219.
  Hydroxypyruvate => D-Glycerate. D-Glycerate + NAD+ <=> Hydroxypyruvate + NADH + H+ (R01388, EC 1.1.1.81). Catalysed by glyoxylate/hydroxypyruvate/2-ketogluconate reductase: DYST_01214.
  Hydroxypyruvate => D-Glycerate. D-Glycerate + NADP+ <=> Hydroxypyruvate + NADPH + H+ (R01392, EC 1.1.1.79, 1.1.1.81). Catalysed by glyoxylate/hydroxypyruvate/2-ketogluconate reductase: DYST_01214.
  D-Glycerate => 3-Phospho-D-glycerate. ATP + D-Glycerate <=> ADP + 3-Phospho-D-glycerate (R01514, EC 2.7.1.31). Catalysed by D-glycerate 3-kinase: DYST_04277.
  Glycine => Ammonia. Glycine + Tetrahydrofolate + NAD+ <=> 5,10-Methylenetetrahydrofolate + Ammonia + CO2 + NADH + H+ (R01221, EC 1.4.1.27). Catalysed by glycine cleavage system P protein (glycine dehydrogenase): DYST_01290; dihydrolipoyl dehydrogenase: DYST_03635, DYST_00022; glycine cleavage system T protein (aminomethyltransferase): DYST_02108; glycine cleavage system H protein: DYST_02107.
  Formate <=> CO2. Formate + NAD+ <=> H+ + CO2 + NADH (R00519, EC 1.17.1.9). Catalysed by formate dehydrogenase major subunit: DYST_01534; formate dehydrogenase iron-sulfur subunit: DYST_01533; formate dehydrogenase subunit gamma: DYST_01532.
  Glycolaldehyde <=> Glycolate. Glycolaldehyde + NAD+ + H2O <=> Glycolate + NADH + H+ (R01333, EC 1.2.1.21). Catalysed by lactaldehyde dehydrogenase / glycolaldehyde dehydrogenase: DYST_01455.
  Glycolate <=> Glyoxylate. Glycolate + NADP+ <=> Glyoxylate + NADPH + H+ (R00465, EC 1.1.1.79). Catalysed by glyoxylate/hydroxypyruvate/2-ketogluconate reductase: DYST_01214.
  Glycolate => Glyoxylate. Glycolate + Acceptor <=> Glyoxylate + Reduced acceptor (R00476, EC 1.1.99.14). Catalysed by glycolate dehydrogenase iron-sulfur subunit: DYST_03684.
  L-Glutamate => L-Glutamine. ATP + L-Glutamate + Ammonia <=> ADP + Orthophosphate + L-Glutamine (R00253, EC 6.3.1.2). Catalysed by glutamine synthetase: DYST_03025.
  Hydroxypyruvate <=> 2-Hydroxy-3-oxopropanoate (R01394, EC 5.3.1.22). Catalysed by hydroxypyruvate isomerase: DYST_01544.
  Acetate => Acetyl-CoA. ATP + Acetate + CoA <=> AMP + Diphosphate + Acetyl-CoA (R00235, EC 6.2.1.1). Catalysed by acetyl-CoA synthetase: DYST_03077.
  4-Hydroxy-2-oxoglutarate <=> Pyruvate + Glyoxylate (R00470, EC 4.1.3.42). Catalysed by 2-dehydro-3-deoxyphosphogluconate aldolase / (4S)-4-hydroxy-2-oxoglutarate aldolase: DYST_03179.
  N-Formylderivatives => Formate. N-Formyl-L-glutamate + H2O <=> Formate + L-Glutamate (R00525, EC 3.5.1.68). Catalysed by N-formylglutamate deformylase: DYST_01724.
  N-Formylderivatives => Formate. 10-Formyltetrahydrofolate + H2O <=> Formate + Tetrahydrofolate (R00944, EC 3.5.1.10). Catalysed by formyltetrahydrofolate deformylase: DYST_01704.

Compounds on the reference map, across all species
Oxygen; CO2; Ammonia; Pyruvate; Acetyl-CoA; L-Glutamate; 2-Oxoglutarate; Hydrogen peroxide; Acetate; Oxaloacetate; Glycine; Succinate; Glyoxylate; Formate; L-Glutamine; L-Serine; Succinyl-CoA; Propanoyl-CoA; Glycerone phosphate; Butanoyl-CoA; (S)-Malate; Citrate; Glycolate; Hydroxypyruvate; 3-Phospho-D-glycerate; Oxalate; D-Glycerate; Glycolaldehyde; Isocitrate; Oxalyl-CoA; Acetoacetyl-CoA; cis-Aconitate; meso-Tartaric acid; 2-Phospho-D-glycerate; (S)-Methylmalonyl-CoA; Formyl-CoA; Crotonoyl-CoA; Pentanoyl-CoA; (R,R)-Tartaric acid; Dihydroxyfumarate; 2-Phosphoglycolate; 4-Hydroxy-2-oxoglutarate; 2-Hydroxy-3-oxopropanoate; D-Ribulose 1,5-bisphosphate; (R)-Methylmalonyl-CoA; Ethylene glycol; Mesaconate; 3-Ethylmalate; 3-Oxalomalate; 3-Propylmalate; Formyl phosphate; 2-Hydroxy-3-oxoadipate; 2-Hydroxy-3-oxosuccinate; trans-2,3-Epoxysuccinate; (R)-3-Hydroxybutanoyl-CoA; L-threo-3-Methylaspartate; L-Malyl-CoA; L-erythro-3-Methylmalyl-CoA; 2-Methylfumaryl-CoA; N-Formylderivatives; (2S)-Ethylmalonyl-CoA; (2S)-Methylsuccinyl-CoA; (2R)-Ethylmalonyl-CoA; D-Ribulose 1-phosphate

Modules complete in this genome
  Glyoxylate cycle (M00012)
  Glycine cleavage system (M00621)

Related pathways
  Glycolysis / Gluconeogenesis; Citrate cycle (TCA cycle); Pentose phosphate pathway; Ascorbate and aldarate metabolism; Fatty acid degradation; Purine metabolism; Alanine, aspartate and glutamate metabolism; Glycine, serine and threonine metabolism; Pyruvate metabolism; Carbon fixation by Calvin cycle; Vitamin B6 metabolism; Nitrogen metabolism
